Pyrimidine metabolism - Halocatena salina
KEGG pathway haad00240
Organism: Halocatena salina (Prokaryotes > Archaea > Methanobacteriota > Halocatena)
Projected from a reference pathway through KEGG orthologs, so not all of it need apply to this organism.
Class: Metabolism > Nucleotide metabolism

[De novo pyrimidine biosynthesis, glutamine (+ PRPP) => UMP (module M00051, complete in this genome)]
Step 1: L-Glutamine => Carbamoyl phosphate. 2 ATP + L-Glutamine + HCO3- + H2O <=> 2 ADP + Orthophosphate + L-Glutamate + Carbamoyl phosphate (R00575, EC 6.3.5.5). Catalysed by carbamoyl-phosphate synthase large subunit: carB (MW046_03275); carbamoyl-phosphate synthase small subunit: carA (MW046_11355).
Step 2: Carbamoyl phosphate => N-Carbamoyl-L-aspartate. Carbamoyl phosphate + L-Aspartate <=> Orthophosphate + N-Carbamoyl-L-aspartate (R01397, EC 2.1.3.2). Catalysed by aspartate carbamoyltransferase catalytic subunit: pyrB (MW046_02910); aspartate carbamoyltransferase regulatory subunit: pyrI (MW046_02915).
Step 3: N-Carbamoyl-L-aspartate <=> (S)-Dihydroorotate. (S)-Dihydroorotate + H2O <=> N-Carbamoyl-L-aspartate (R01993, EC 3.5.2.3). Catalysed by dihydroorotase: MW046_10475.
Step 4: (S)-Dihydroorotate <=> Orotate. (S)-Dihydroorotate + Quinone <=> Orotate + Hydroquinone (R01868, EC 1.3.5.2). Catalysed by dihydroorotate dehydrogenase: MW046_07715.
Step 5: Orotate + 5-Phospho-alpha-D-ribose 1-diphosphate <=> Orotidine 5'-phosphate. Orotidine 5'-phosphate + Diphosphate <=> Orotate + 5-Phospho-alpha-D-ribose 1-diphosphate (R01870, EC 2.4.2.10). Catalysed by orotate phosphoribosyltransferase: pyrE (MW046_09110).
Step 6: Orotidine 5'-phosphate => UMP. Orotidine 5'-phosphate <=> UMP + CO2 (R00965, EC 4.1.1.23). Catalysed by orotidine-5'-phosphate decarboxylase: pyrF (MW046_11160).

[Pyrimidine deoxyribonucleotide biosynthesis, UDP => dTTP (module M00938, complete in this genome)]
Step 1: UDP => dUDP. dUDP + Thioredoxin disulfide + H2O <=> Thioredoxin + UDP (R02018, EC 1.17.4.1). Catalysed by ribonucleoside-diphosphate reductase alpha chain: MW046_07000; ribonucleoside-diphosphate reductase beta chain: MW046_11935, MW046_15220, MW046_07490, MW046_08235.
Step 2: dUDP <=> dUTP. ATP + dUDP <=> ADP + dUTP (R02331, EC 2.7.4.6). Catalysed by nucleoside-diphosphate kinase: ndk (MW046_03655).
Step 3: dUTP => dUMP. dUTP + H2O <=> dUMP + Diphosphate (R02100, EC 3.6.1.23). Catalysed by dUTP diphosphatase: MW046_06205.
Step 4: dUMP => dTMP. 5,10-Methylenetetrahydrofolate + dUMP + NADPH + H+ <=> Tetrahydrofolate + dTMP + NADP+ (R06613, EC 2.1.1.148). Catalysed by thymidylate synthase (FAD): thyX (MW046_02975).
Step 5: dTMP => dTDP. ATP + dTMP <=> ADP + dTDP (R02094, EC 2.7.4.9). Catalysed by dTMP kinase: tmk (MW046_06760).
Step 6: dTDP <=> dTTP. ATP + dTDP <=> ADP + dTTP (R02093, EC 2.7.4.6). Catalysed by nucleoside-diphosphate kinase: ndk.

[Pyrimidine ribonucleotide biosynthesis, UMP => UDP/UTP,CDP/CTP (module M00052, complete in this genome)]
Step 1: UMP <=> UDP. ATP + UMP <=> ADP + UDP (R00158, EC 2.7.4.22). Catalysed by uridylate kinase: pyrH (MW046_05015).
Step 2: UDP <=> UTP. ATP + UDP <=> ADP + UTP (R00156, EC 2.7.4.6). Catalysed by nucleoside-diphosphate kinase: ndk.
Step 3: UTP => CTP. ATP + UTP + Ammonia <=> ADP + Orthophosphate + CTP (R00571, EC 6.3.4.2). Catalysed by CTP synthase: pyrG (MW046_12615). Alternatively: ATP + UTP + L-Glutamine + H2O <=> ADP + Orthophosphate + CTP + L-Glutamate (R00573, EC 6.3.4.2). Catalysed by CTP synthase: pyrG.
Step 4: CTP <=> CDP. ATP + CDP <=> ADP + CTP (R00570, EC 2.7.4.6). Catalysed by nucleoside-diphosphate kinase: ndk.

[Deoxyribonucleotide biosynthesis, ADP/GDP/CDP/UDP => dATP/dGTP/dCTP/dUTP (module M00053, complete in this genome)]
Step 1: ADP => dADP. dADP + Thioredoxin disulfide + H2O <=> Thioredoxin + ADP (R02017, EC 1.17.4.1). Catalysed by ribonucleoside-diphosphate reductase alpha chain: MW046_07000; ribonucleoside-diphosphate reductase beta chain: MW046_11935, MW046_15220, MW046_07490, MW046_08235.
Step 2: dADP => dATP. ATP + dADP <=> ADP + dATP (R01137, EC 2.7.4.6). Catalysed by nucleoside-diphosphate kinase: ndk.
Step 3: New starting compound: GDP => dGDP. dGDP + Thioredoxin disulfide + H2O <=> GDP + Thioredoxin (R02019, EC 1.17.4.1). Catalysed by ribonucleoside-diphosphate reductase alpha chain: MW046_07000; ribonucleoside-diphosphate reductase beta chain: MW046_11935, MW046_15220, MW046_07490, MW046_08235.
Step 4: dGDP => dGTP. ATP + dGDP <=> ADP + dGTP (R01857, EC 2.7.4.6). Catalysed by nucleoside-diphosphate kinase: ndk.
Step 5: New starting compound: CDP => dCDP. dCDP + Thioredoxin disulfide + H2O <=> Thioredoxin + CDP (R02024, EC 1.17.4.1). Catalysed by ribonucleoside-diphosphate reductase alpha chain: MW046_07000; ribonucleoside-diphosphate reductase beta chain: MW046_11935, MW046_15220, MW046_07490, MW046_08235.
Step 6: dCDP <=> dCTP. ATP + dCDP <=> ADP + dCTP (R02326, EC 2.7.4.6). Catalysed by nucleoside-diphosphate kinase: ndk.
Step 7: New starting compound: UDP => dUDP. Reaction R02018 (MW046_07000, MW046_11935, MW046_15220, MW046_07490, MW046_08235), as in step 1 of module M00938.
Step 8: dUDP <=> dUTP. Reaction R02331 (ndk), as in step 2 of module M00938.

[Pyrimidine degradation, uracil => beta-alanine, thymine => 3-aminoisobutanoate (module M00046, partly present)]
Step 1: Uracil <=> 5,6-Dihydrouracil. Reaction R00978 or R00977. No gene is listed for this step.
Step 2: 5,6-Dihydrouracil <=> 3-Ureidopropionate. 5,6-Dihydrouracil + H2O <=> 3-Ureidopropionate (R02269, EC 3.5.2.2). Catalysed by dihydropyrimidinase: MW046_18225.
Step 3: 3-Ureidopropionate => beta-Alanine. 3-Ureidopropionate + H2O <=> beta-Alanine + CO2 + Ammonia (R00905, EC 3.5.1.6). Catalysed by beta-ureidopropionase / N-carbamoyl-L-amino-acid hydrolase: MW046_18205.
Step 4: New starting compound: Thymine <=> (R)-5,6-Dihydrothymine. Reaction R01415 or R11026. No gene is listed for this step.
Step 5: (R)-5,6-Dihydrothymine <=> (R)-3-Ureidoisobutyrate. (R)-5,6-Dihydrothymine + H2O <=> (R)-3-Ureidoisobutyrate (R03055, EC 3.5.2.2). Catalysed by dihydropyrimidinase: MW046_18225.
Step 6: (R)-3-Ureidoisobutyrate => (R)-3-Amino-2-methylpropanoate. (R)-3-Ureidoisobutyrate + H2O <=> (R)-3-Amino-2-methylpropanoate + CO2 + Ammonia (R04666, EC 3.5.1.6). Catalysed by beta-ureidopropionase / N-carbamoyl-L-amino-acid hydrolase: MW046_18205.

[Further reactions]
  Uracil => UMP. UMP + Diphosphate <=> Uracil + 5-Phospho-alpha-D-ribose 1-diphosphate (R00966, EC 2.4.2.9). Catalysed by uracil phosphoribosyltransferase: upp (MW046_09725).
  UMP => Uridine. UMP + H2O <=> Uridine + Orthophosphate (R00963, EC 3.1.3.5). Catalysed by 5'/3'-nucleotidase: surE (MW046_00260).
  Uridine => UMP. ATP + Uridine <=> ADP + UMP (R00964, EC 2.7.1.48). Catalysed by uridine kinase: udk (MW046_01785).
  Uridine => UMP. UTP + Uridine <=> UDP + UMP (R00967). Catalysed by uridine kinase: udk.
  Uridine => UMP. GTP + Uridine <=> GDP + UMP (R00968, EC 2.7.1.48). Catalysed by uridine kinase: udk.
  Uridine => UMP. ITP + Uridine <=> IDP + UMP (R00970). Catalysed by uridine kinase: udk.
  Uridine <=> Uracil. Uridine + Orthophosphate <=> Uracil + alpha-D-Ribose 1-phosphate (R01876, EC 2.4.2.3). Catalysed by uridine phosphorylase: MW046_09560.
  Uridine => UMP. dGTP + Uridine <=> dGDP + UMP (R01880). Catalysed by uridine kinase: udk.
  Uridine => UMP. dTTP + Uridine <=> dTDP + UMP (R02097). Catalysed by uridine kinase: udk.
  Uridine => UMP. dCTP + Uridine <=> dCDP + UMP (R02327). Catalysed by uridine kinase: udk.
  Uridine => UMP. dUTP + Uridine <=> dUDP + UMP (R02332). Catalysed by uridine kinase: udk.
  dUMP => dUDP. ATP + dUMP <=> ADP + dUDP (R02098, EC 2.7.4.9). Catalysed by dTMP kinase: tmk.
  dUMP => Deoxyuridine. dUMP + H2O <=> Deoxyuridine + Orthophosphate (R02102, EC 3.1.3.5). Catalysed by 5'/3'-nucleotidase: surE.
  Deoxyuridine => dUMP. ATP + Deoxyuridine <=> ADP + dUMP (R02099, EC 2.7.1.21). Catalysed by thymidine kinase: MW046_14590.
  Deoxyuridine <=> Uracil. Deoxyuridine + Orthophosphate <=> Uracil + 2-Deoxy-D-ribose 1-phosphate (R02484, EC 2.4.2.3). Catalysed by uridine phosphorylase: MW046_09560.
  dTMP => Thymidine. dTMP + H2O <=> Thymidine + Orthophosphate (R01569, EC 3.1.3.5). Catalysed by 5'/3'-nucleotidase: surE.
  Thymidine => dTMP. ATP + Thymidine <=> ADP + dTMP (R01567, EC 2.7.1.21). Catalysed by thymidine kinase: MW046_14590.
  Cytidine => CMP. ATP + Cytidine <=> ADP + CMP (R00513, EC 2.7.1.48). Catalysed by uridine kinase: udk.
  CMP => Cytidine. CMP + H2O <=> Cytidine + Orthophosphate (R00511, EC 3.1.3.5). Catalysed by 5'/3'-nucleotidase: surE.
  Cytidine => CMP. UTP + Cytidine <=> UDP + CMP (R00516). Catalysed by uridine kinase: udk.
  CMP <=> CDP. ATP + CMP <=> ADP + CDP (R00512, EC 2.7.4.25). Catalysed by CMP/dCMP kinase: MW046_11755.
  dCMP => Deoxycytidine. dCMP + H2O <=> Deoxycytidine + Orthophosphate (R01664, EC 3.1.3.5). Catalysed by 5'/3'-nucleotidase: surE.
  dCMP <=> dCDP. ATP + dCMP <=> ADP + dCDP (R01665, EC 2.7.4.25). Catalysed by CMP/dCMP kinase: MW046_11755.
  2'-Deoxy-5-hydroxymethylcytidine-5'-diphosphate => 2'-Deoxy-5-hydroxymethylcytidine-5'-triphosphate. 2'-Deoxy-5-hydroxymethylcytidine-5'-diphosphate + ATP <=> 2'-Deoxy-5-hydroxymethylcytidine-5'-triphosphate + ADP (R00139, EC 2.7.4.6). Catalysed by nucleoside-diphosphate kinase: ndk.
  Deoxycytidine => Deoxyuridine. Deoxycytidine + H2O <=> Deoxyuridine + Ammonia (R02485, EC 3.5.4.5). Catalysed by cytidine deaminase: cdd (MW046_09565).
  dCTP => dUTP. dCTP + H2O <=> dUTP + Ammonia (R02325, EC 3.5.4.13). Catalysed by dCTP deaminase: dcd (MW046_06105).
  Cytidine => CMP. GTP + Cytidine <=> GDP + CMP (R00517, EC 2.7.1.48). Catalysed by uridine kinase: udk.
  Cytidine => CMP. dATP + Cytidine <=> dADP + CMP (R01548). Catalysed by uridine kinase: udk.
  Cytidine => Uridine. Cytidine + H2O <=> Uridine + Ammonia (R01878, EC 3.5.4.5). Catalysed by cytidine deaminase: cdd.
  Cytidine => CMP. dGTP + Cytidine <=> dGDP + CMP (R02091). Catalysed by uridine kinase: udk.
  Cytidine => CMP. dCTP + Cytidine <=> dCDP + CMP (R02371). Catalysed by uridine kinase: udk.
  Cytidine => CMP. dUTP + Cytidine <=> dUDP + CMP (R02372). Catalysed by uridine kinase: udk.
  2',3'-Cyclic UMP => 3'-UMP. 2',3'-Cyclic UMP + H2O <=> 3'-UMP (R03538, EC 3.1.4.16). Catalysed by 2',3'-cyclic-nucleotide 2'-phosphodiesterase / 3'-nucleotidase: MW046_18280, MW046_08170.
  3'-UMP => Uridine. 3'-UMP + H2O <=> Uridine + Orthophosphate (R01877, EC 3.1.3.6). Catalysed by 2',3'-cyclic-nucleotide 2'-phosphodiesterase / 3'-nucleotidase: MW046_18280, MW046_08170; 5'/3'-nucleotidase: surE.
  2',3'-Cyclic CMP => 3'-CMP. 2',3'-Cyclic CMP + H2O <=> 3'-CMP (R03929, EC 3.1.4.16). Catalysed by 2',3'-cyclic-nucleotide 2'-phosphodiesterase / 3'-nucleotidase: MW046_18280, MW046_08170.
  3'-CMP => Cytidine. 3'-CMP + H2O <=> Cytidine + Orthophosphate (R02370, EC 3.1.3.6). Catalysed by 2',3'-cyclic-nucleotide 2'-phosphodiesterase / 3'-nucleotidase: MW046_18280, MW046_08170; 5'/3'-nucleotidase: surE.

[Compounds on the reference map, across all species]
UDP; DNA; RNA; CMP; CTP; L-Glutamine; UTP; Urea; beta-Alanine; UMP; Uracil; CDP; 5-Phospho-alpha-D-ribose 1-diphosphate; Carbamoyl phosphate; Thymine; Thymidine; 3-Oxopropanoate; dCMP; Orotate; Uridine; (S)-Dihydroorotate; dTDP; dTMP; dUMP; Cytosine; Malonate; 5,6-Dihydrouracil; N-Carbamoyl-L-aspartate; dCTP; dTTP; dUTP; Cytidine; Deoxyuridine; 2-Deoxy-D-ribose 1-phosphate; dCDP; Barbiturate; Deoxycytidine; 3',5'-Cyclic CMP; 3-Hydroxypropanoate; Orotidine 5'-phosphate; Pseudouridine 5'-phosphate; (R)-3-Amino-2-methylpropanoate; dUDP; 3'-UMP; Carbamate; Pseudouridine; Methylmalonate; 2',3'-Cyclic CMP; 2',3'-Cyclic UMP; 5-Methylcytosine; 3-Ureidopropionate; 5-Hydroxymethyldeoxycytidylate; 5-Methylbarbiturate; 3'-CMP; P1,P4-Bis(5'-uridyl) tetraphosphate; 2'-Deoxy-5-hydroxymethylcytidine-5'-diphosphate; 2'-Deoxy-5-hydroxymethylcytidine-5'-triphosphate; 3-Oxo-3-ureidopropanoate; (Z)-3-Ureidoacrylate peracid; (Z)-3-Peroxyaminoacrylate; Aminoacrylate; Ureidoacrylate; 3-Oxo-3-ureidoisobutyrate; (R)-5,6-Dihydrothymine; (R)-3-Ureidoisobutyrate; 3',5'-Cyclic UMP

[Modules complete in this genome]
  De novo pyrimidine biosynthesis, glutamine (+ PRPP) => UMP (M00051)
  Pyrimidine ribonucleotide biosynthesis, UMP => UDP/UTP,CDP/CTP (M00052)
  Deoxyribonucleotide biosynthesis, ADP/GDP/CDP/UDP => dATP/dGTP/dCTP/dUTP (M00053)
  Pyrimidine deoxyribonucleotide biosynthesis, UDP => dTTP (M00938)

[Related pathways]
  Pentose phosphate pathway; Arginine biosynthesis; Alanine, aspartate and glutamate metabolism; Valine, leucine and isoleucine degradation; beta-Alanine metabolism
